# Styrene degradation - Oscillatoria nigro-viridis
KEGG pathway oni00643
Organism: Oscillatoria nigro-viridis (Prokaryotes > Bacteria > Cyanobacteriota > Phormidium)
The steps and any description are KEGG's general ones. This genome's genes are matched to them by orthology.
Class: Metabolism > Xenobiotics biodegradation and metabolism

[Reactions]
* Acrylamide => Acrylic acid. Acrylic acid + Ammonia <=> Acrylamide + H2O (R05551, EC 3.5.1.4). Catalysed by amidase: Osc7112_2076.
* 2-Phenylacetamide => Phenylacetic acid. 2-Phenylacetamide + H2O <=> Phenylacetic acid + Ammonia (R02540, EC 3.5.1.4). Catalysed by amidase: Osc7112_2076.
